Coenzyme A biosynthesis in Priestia megaterium NBRC 15308 = ATCC 14581

Class: Cofactor biosynthesis. Proteins placed by automatic annotation (unreviewed entries).

Sub-pathway: CoA from (R)-pantothenate
Step 1 of 5: pantothenate kinase (EC 2.7.1.33). Genes: coaX (BG04_2366, A0A0B6ADK2)
  (R)-pantothenate + ATP = (R)-4'-phosphopantothenate + ADP + H(+) [RHEA:16373]
Step 3 of 5: phosphopantothenoylcysteine decarboxylase (EC 4.1.1.36); phosphopantothenate--cysteine ligase (CTP) (EC 6.3.2.5). Genes: coaBC (BG04_1159, A0A0B6AQ02)
  N-[(R)-4-phosphopantothenoyl]-L-cysteine + H(+) = (R)-4'-phosphopantetheine + CO2 [RHEA:16793]
  (R)-4'-phosphopantothenate + L-cysteine + CTP = N-[(R)-4-phosphopantothenoyl]-L-cysteine + CMP + diphosphate + H(+) [RHEA:19397]
Step 4 of 5: pantetheine-phosphate adenylyltransferase (EC 2.7.7.3). Genes: coaD (BG04_1218, A0A0B6A5E7)
  (R)-4'-phosphopantetheine + ATP + H(+) = 3'-dephospho-CoA + diphosphate [RHEA:19801]
Step 5 of 5: dephospho-CoA kinase (EC 2.7.1.24). Genes: coaE (BG04_1752, A0A0B6ARX8)
  3'-dephospho-CoA + ATP = ADP + CoA + H(+) [RHEA:18245]
